Vancomycin resistance - Clostridium diolis
KEGG pathway cdy01502
Organism: Clostridium diolis (Prokaryotes > Bacteria > Clostridia > Clostridium)
The steps and any description are KEGG's general ones. This genome's genes are matched to them by orthology.
Class: Human Diseases > Drug resistance: antimicrobial

Vancomycin (VCM) is a glycopeptide antibiotic agent that inhibits the synthesis of peptidolgycan in the production of bacterial cell walls. It is active in most Gram-positive bacteria and acts by binding to the D-Ala-D-Ala C-terminus of pentapeptide, thus blocking the addition of subunits to the peptidoglycan backbone. The resistance to VCM was first described among enterococci in the late 1980s in Europe. Subsequently, vancomycin-resistant enteococci (VRE) have been observed in many countries. The genes encoding resistance are carried on plasmids that can tranfer themselves from cell to cell and on tranponsons that can jump from plamids to the chromosome. Up to now, at least six resistance operon types are characterized, namely VanA, VanB, VanC, VanD, VanE and VanG. The VanA and VanB operons are detected on plasmids or in the chromosome, whereas the rest are found in the chromosome. In addition, Streptomyces, which is non-pathogenic, non-glycopeptide-producing actinomycete, also shows high-level resistance to VCM. In Streptomyces, novel genes (vanK and vanJ) are characterized with no counterparts found in the resistance clusters of pathogenic bacteria. The expression of vancomycin resistance pathway is induced by the VanS-VanR two component system, and D-Ala-D-Lac or D-Ala-D-Ser dipsipeptides are formed in place of D-Ala-D-Ala dipeptide. Thus, VCM cannot bind to pentadepsipeptide[D-Lac] or pentadepsipeptide[D-Ser]. The D-Ala-D-Lac variation shows high levels of resistance to VCM, especially in VanA type, wheras the D-Ala-D-Ser variation shows low levels of resistance. The modified pepidoglycan can interact with cross-linking enzymes (PBPs), thus cell wall is successfully formed.

Interactions and regulation (reference wiring, genes placed by orthology):
* Key: -> activation, -| inhibition, => induced expression, =| repressed expression, --- binding, -+- dissociation, ..> indirect effect, -/- lost interaction, ... state change.
* Vancomycin is linked to F3K33_08565 [vanSB]/F3K33_12270 [vanSB] (relation type not given)

Genes:
* F3K33_08205: phospho-N-acetylmuramoyl-pentapeptide-transferase [K01000; EC 2.7.8.13]
* alr (F3K33_13925): alanine racemase [K01775; EC 5.1.1.1]
* alr (F3K33_21040): alanine racemase [K01775; EC 5.1.1.1]
* F3K33_03335: D-alanine--D-alanine ligase [K01921; EC 6.3.2.4]
* F3K33_08200: UDP-N-acetylmuramoyl-tripeptide--D-alanyl-D-alanine ligase [K01929; EC 6.3.2.10]
* F3K33_22095: undecaprenyldiphospho-muramoylpentapeptide beta-N-acetylglucosaminyltransferase [K02563; EC 2.4.1.227]
* F3K33_18675: M15 family metallopeptidase [K07260; EC 3.4.17.14]
* F3K33_08565: HAMP domain-containing histidine kinase [K18345; EC 2.7.13.3]
* F3K33_12270: HAMP domain-containing protein [K18345; EC 2.7.13.3]
